Sulfur metabolism in Achromobacter xylosoxidans ERR2221246
Subsystem of AGORA2 Achromobacter xylosoxidans ERR2221246, a genome-scale metabolic model of Achromobacter xylosoxidans ERR2221246, version 2.01. It holds 6 reactions and 11 genes.

- ATP + GTP + H2O + sulfate -> 5-adenylyl sulfate(2-) + GDP + phosphate + Diphosphate in the cytosol. Sulfate adenyltransferase (EC 2.7.7.4), encoded by ERR2221246.contigs.RAST.CDS.4401 and ERR2221246.contigs.RAST.CDS.4402.
- 3 H2O + Hydrogen sulfide + 3 NADP+ <-> 5 H+ + 3 NADPH + Sulfite in the cytosol. sulfite reductase (NADPH2) (EC 1.8.2.2), encoded by unknown gene and ERR2221246.contigs.RAST.CDS.3307.
- 2-Oxoglutarate + O2 + Taurine -> Aminoacetaldehyde + CO2 + H+ + Sulfite + Succinate in the cytosol. Taurine dioxygenase (EC 1.14.11.17), encoded by ERR2221246.contigs.RAST.CDS.2389 or ERR2221246.contigs.RAST.CDS.393.
- Reduced FMN + O2 + Taurine -> Aminoacetaldehyde + FMN + H2O + H+ + Sulfite in the cytosol. FMN-dependent monooxygenase taurine, encoded by ERR2221246.contigs.RAST.CDS.1620.
- H2O + Phosphoadenosine phosphosulfate + Reduced thioredoxin -> AMP + 2 H+ + phosphate + Sulfite + Oxidized thioredoxin in the cytosol. AMP,sulfite:thioredoxin-disulfide oxidoreductase(adenosine-5-phosphosulfate-forming) (EC 1.8.4.10), encoded by ERR2221246.contigs.RAST.CDS.4400 and ERR2221246.contigs.RAST.CDS.4400.
- H+ + NADPH + Oxidized thioredoxin <-> NADP+ + Reduced thioredoxin in the cytosol. Thioredoxin reductase (EC 1.8.1.9), encoded by ERR2221246.contigs.RAST.CDS.1571 or ERR2221246.contigs.RAST.CDS.1059 or ERR2221246.contigs.RAST.CDS.3998 or ERR2221246.contigs.RAST.CDS.3788.

Genes: ERR2221246.contigs.RAST.CDS.4400, ERR2221246.contigs.RAST.CDS.4401, ERR2221246.contigs.RAST.CDS.4402, ERR2221246.contigs.RAST.CDS.3307, ERR2221246.contigs.RAST.CDS.2389, ERR2221246.contigs.RAST.CDS.393, ERR2221246.contigs.RAST.CDS.1620, ERR2221246.contigs.RAST.CDS.1571, ERR2221246.contigs.RAST.CDS.1059, ERR2221246.contigs.RAST.CDS.3998, ERR2221246.contigs.RAST.CDS.3788